Gamma-glutamyl cycle

Organism: Cannabis sativa
Source: Plant Reactome R-CSC-1119342

Inferred computationally, by protein orthology, from the curated rice pathway; names of forms and residue numbers follow that pathway's proteins.

Part of: Cofactor biosyntheses

Steps (the source gives no order):

1. 5-oxoprolinase (ATP-hydrolysing)
Inputs: OPRO + H2O + ATP
Outputs: L-Glu + Pi + ADP
Takes place in: cytosol
Catalysed by: novel_gene_1851_5bd9a17a, 5-oxoprolinase (ATP-hydrolyzing) activity (EC 3.5.2.9)
Where:
  OPRO = 5-oxo-L-prolinate
  L-Glu = L-glutamate(1-)

2. glutathione synthetase
Inputs: gGluCys + ATP + Gly
Outputs: GSH + Pi + ADP
Takes place in: cytosol
Catalysed by: LOC115719440, glutathione synthase activity (EC 6.3.2.3)
Where:
  gGluCys = L-gamma-glutamyl-L-cysteinate(1-)
  Gly = glycine zwitterion
  GSH = glutathionate(1-)

Genes (2): LOC115719440, novel_gene_1851_5bd9a17a